Organism: Spirochaeta lutea. Proteins placed by automatic annotation (unreviewed entries).

Member: molybdopterin molybdotransferase (EC 2.10.1.1). Genes: DC28_13805 (A0A098QSZ5)
  adenylyl-molybdopterin + molybdate = Mo-molybdopterin + AMP + H(+) [RHEA:35047]
Other members. Genes: DC28_13810 (A0A098QTU3), DC28_13795 (A0A098QUB9)

Pathway: molybdopterin biosynthesis (cofactor biosynthesis) in Spirochaeta lutea.
